L-valine biosynthesis in Kushneria indalinina DSM 14324

Class: Amino-acid biosynthesis. Proteins placed by automatic annotation (unreviewed entries).

Sub-pathway: L-valine from pyruvate
Step 1 of 4: acetolactate synthase (EC 2.2.1.6). Genes: C8D72_1358 (A0A3D9DUT8), C8D72_1359 (A0A3D9DW15)
  2 pyruvate + H(+) = (2S)-2-acetolactate + CO2 [RHEA:25249]
Step 2 of 4: ketol-acid reductoisomerase (NADP(+)) (EC 1.1.1.86); ketol-acid reductoisomerase [NAD(P)(+)] (EC 1.1.1.383). Genes: ilvC (C8D72_1357, A0A3D9DUV8)
  (2R)-2,3-dihydroxy-3-methylbutanoate + NADP(+) = (2S)-2-acetolactate + NADPH + H(+) [RHEA:22068]
  (2R,3R)-2,3-dihydroxy-3-methylpentanoate + NADP(+) = (S)-2-ethyl-2-hydroxy-3-oxobutanoate + NADPH + H(+) [RHEA:13493]
Step 3 of 4: dihydroxy-acid dehydratase (EC 4.2.1.9). Genes: ilvD (C8D72_1605, A0A3D9DVJ5)
  (2R,3R)-2,3-dihydroxy-3-methylpentanoate = (S)-3-methyl-2-oxopentanoate + H2O [RHEA:27694]
  (2R)-2,3-dihydroxy-3-methylbutanoate = 3-methyl-2-oxobutanoate + H2O [RHEA:24809]
Step 4 of 4: branched-chain-amino-acid transaminase (EC 2.6.1.42). Genes: C8D72_3281 (A0A3D9DS00)
  L-isoleucine + 2-oxoglutarate = (S)-3-methyl-2-oxopentanoate + L-glutamate [RHEA:24801]
  L-valine + 2-oxoglutarate = 3-methyl-2-oxobutanoate + L-glutamate [RHEA:24813]
  L-leucine + 2-oxoglutarate = 4-methyl-2-oxopentanoate + L-glutamate [RHEA:18321]
